L-arabinan degradation in Fusarium mangiferae

Class: Glycan metabolism. Proteins placed by automatic annotation (unreviewed entries).

Other members. Genes: FMAN_15084 (A0A1L7TYS9), FMAN_03943 (A0A1L7U5N5), FMAN_15379 (A0A1L7UA69), FMAN_05109 (A0A1L7UC49), FMAN_14503 (A0A1L7UHW0), FMAN_09774 (A0A1L7UK03)
